Glycine and Serine Metabolism in Microbacterium paludicola CC3
Subsystem of EMBL GEMs Microbacterium paludicola CC3, a genome-scale metabolic model of Microbacterium paludicola CC3. It holds 10 reactions and 12 genes.
The model file names no subsystems; reactions are grouped by the subsystem or pathway that their identifiers have in BiGG, VMH, KEGG or MetaCyc, so a group may be only a fragment of its pathway.

- NADP+ + D-Serine ⇌ 2-Aminomalonate semialdehyde + H+ + NADPH in the cytosol. D-serine dehydrogenase, encoded by WP_023955308.1 or WP_071918862.1.
- NADP+ + L-Serine ⇌ 2-Aminomalonate semialdehyde + H+ + NADPH in the cytosol. L-serine dehydrogenase (EC 1.1.1.276), encoded by WP_023953580.1 or WP_023955308.1 or WP_071918862.1.
- ATP + (R)-Glycerate → D-Glycerate 2-phosphate + ADP + H+ in the cytosol. Glycerate kinase (EC 2.7.1.31), encoded by WP_071918527.1.
- 3-Phospho-D-glycerate + NAD+ → 3-Phosphohydroxypyruvate + H+ + NADH in the cytosol. Phosphoglycerate dehydrogenase (EC 1.1.1.95), encoded by WP_023953587.1 or WP_064956475.1 or WP_064956664.1.
- 3-Phosphohydroxypyruvate + L-Glutamate → 2-Oxoglutarate + O-Phospho-L-serine in the cytosol. Phosphoserine transaminase (EC 2.6.1.52), encoded by WP_071917915.1.
- H2O + O-Phospho-L-serine → Phosphate + L-Serine in the cytosol. Phosphoserine phosphatase (L-serine) (EC 3.1.3.3), encoded by WP_023951409.1.
- L-Serine + 5,6,7,8-Tetrahydrofolate ⇌ Glycine + H2O + 5,10-Methylenetetrahydrofolate in the cytosol. Glycine hydroxymethyltransferase, reversible (EC 2.1.2.1), encoded by WP_071919193.1.
- L-Serine → Ammonium + Pyruvate in the cytosol. L-serine deaminase (EC 4.3.1.19), encoded by WP_023952324.1 or WP_071918023.1.
- D-Serine → Ammonium + Pyruvate in the cytosol. D-serine deaminase (EC 4.3.1.18), encoded by WP_023952324.1.
- NAD+ + L-Threonine → L-2-Amino-3-oxobutanoate + H+ + NADH in the cytosol. L-threonine dehydrogenase (EC 1.1.1.103), no gene assigned.